chlorophyll a degradation II

Organism: Phaseolus vulgaris
Source: CommonbeanCyc enzyme list, placed on PMN pathways by enzyme name (computationally predicted pathway/genome database)

Reaction steps:
1. chlorophyll a + 3 H+ => pheophytin a + Mg2+ (EC 4.99.1.10; RXN-8378)
   enzyme: magnesium dechelatase, encoded by Phvul.009G132100
2. pheophytin a + H2O => pheophorbide a + phytol + 2 H+ (EC 3.1.1.14; RXN-8357)
   enzyme: pheophytinase a, encoded by Phvul.003G255100, Phvul.011G007000, Phvul.011G013400, Phvul.007G113800, Phvul.005G035700, Phvul.001G269000
   enzyme: Chlorophyllase, encoded by Phvul.004G154100, Phvul.007G278100
3. pheophorbide a + dioxygen + 2 reduced ferredoxin [iron-sulfur] cluster + 2 H+ => epoxypheophorbide a + H2O + 2 oxidized ferredoxin [iron-sulfur] cluster (RXN-17252)
   enzyme: pheophorbide a oxygenase, encoded by Phvul.011G086700, Phvul.002G236600, Phvul.002G236700, Phvul.009G086000
4. epoxypheophorbide a + H2O => red chlorophyll catabolite (RXN-17253; spontaneous)
5. red chlorophyll catabolite + 2 reduced ferredoxin [iron-sulfur] cluster + 2 H+ => primary fluorescent chlorophyll catabolite + 2 oxidized ferredoxin [iron-sulfur] cluster (EC 1.3.7.12; RXN-7741)
   enzyme: red chlorophyll catabolite reductase, encoded by Phvul.008G280200, Phvul.008G280300

Genes (15): Phvul.009G132100, Phvul.003G255100, Phvul.011G007000, Phvul.011G013400, Phvul.007G113800, Phvul.005G035700, Phvul.004G154100, Phvul.001G269000, Phvul.007G278100, Phvul.011G086700, Phvul.002G236600, Phvul.002G236700, Phvul.009G086000, Phvul.008G280200, Phvul.008G280300

Identifier: PWY-6927
Pathway class: Chlorophyll a Degradation
Linked pathways: chlorophyll a -> chlorophyll cycle
Evidence in the reference record: computational

Summary (from the reference record of this pathway):
General Background Chlorophyll degradation, corresponding to the loss of green color, is an integral part of leaf senescence and fruit ripening [PMID 16113212, 15012204, 10767575, 12675736]. Chlorophyll degradation may follow one of two routes, likely depending on the physiogical context in which it occurs. This pathway, chlorophyll a degradation II, begins in the chloroplast and may be the primary route for chlorophyll degradation in senescing leaves in Arabidopsis thaliana col and other species, such as broccoli (Brassica oleracea) [PMID 19304936, 20727617]. Meanwhile, the chlorophyll a degradation I pathway may be cytosolic and may operate during fruit senescence and in response to pathogens and wounding [PMID 15598807, 18633118]. Both of these pathways appear to lead to the production of a colourless, blue-fluorescing intermediate (primary fluorescent chlorophyll catabolite or pFCC) via the formation of a red chlorophyll catabolite (RCC). Following export of pFCC from the chloroplast, the final steps of chlorophyll catabolism are species-specific and involve a diversity of modifications of pFCC before the catabolites are finally stored in the vacuole in the form of a nonfluorescent chlorophyll catabolite, or NCCs [PMID 15012204, 16448336]. NCCs share a common tetrapyrrolic skeleton with an oxygenolytically opened porphyrin macrocycle, with peripheral, species-specific modification at several side chains within different NCCs. The final conversion of modified FCCs to NCCs is a non-enzymatic reaction catalyzed by the acidic vacuolar pH. About This Pathway In this route of chlorophyll degradation, the magnesium is removed from chlorophyll a prior to the dephytylation step. The first enzyme in this pathway has not been discovered to date, but the pheophyinase (PPH) enzyme catalyzing the second reaction in Arabidopsis thaliana col has been identified and characterized [PMID 19304936]. Evidence for this alternative route was collected after it was observed that the two chlorophyllases that catalyze the first step of the chlorophyll a degradation I variant pathway are not required for chlorophyll breakdown during leaf senescence in Arabidopsis thaliana col [PMID 17996203]. It was also noted that PPH transcript levels are upregulated in senescing Arabidopsis leaves [PMID 19304936]. The next two steps, which are shared by both variant pathways, are decisive in the loss of green colour. The ring-opening of, and production of the first identifiable colourless product pFCC from pheophorbide a requires two proteins from gerontoplasts membranes and stroma. Opening of the ring through oxygenolysis of pheophorbide a is catalyzed by the membrane-localized, nonheme iron-containing monooxygenase, pheophorbide a oxygenase (PaO) which yields red bilin RCC. This compound is channeled to RCCR which further reduces it to form pFCC. Both enzymes use reduced ferredoxin as immediate electron donor [PMID 15012204].
